One subsystem of AGORA2 Cryocola sp 340MFSha3 1, a genome-scale metabolic model of Cryocola sp 340MFSha3 1, version 2.01: 3 reactions and 4 genes.

reaction | equation | compartment | EC | gene rule | PMID
Guanine Phosphoribosyltransferase | Guanine + 5-Phospho-alpha-D-ribose 1-diphosphate -> GMP + Diphosphate | cytosol | 2.4.2.22, 2.4.2.7, 2.4.2.8 | H284_RS0114460 or H284_RS0104890 | -
Hypoxanthine Phosphoribosyltransferase (Hypoxanthine) | Hypoxanthine + 5-Phospho-alpha-D-ribose 1-diphosphate -> IMP + Diphosphate | cytosol | 2.4.2.8 | H284_RS0114460 | -
uracil phosphoribosyltransferase | 5-Phospho-alpha-D-ribose 1-diphosphate + uracil -> Diphosphate + UMP | cytosol | 2.4.2.9 | H284_RS0119215 and (H284_RS0108465 or H284_RS0119215) | -

Subsystem: Nucleotide salvage pathway